A KEGG organism pathway
Organism: Thermohahella caldifontis (Prokaryotes > Bacteria > other Gammaproteobacteria > Thermohahella)
Genes are placed on KEGG's reference pathway by orthology. The organism may not use every step.
Only part of this genome's gene assignments is listed here.

Genes
  gspD (AAIA72_03615): general secretion pathway protein D [K02453]
  gspF (AAIA72_03355): general secretion pathway protein F [K02455]
  gspG (AAIA72_03360): general secretion pathway protein G [K02456]
  gspH (AAIA72_03365): general secretion pathway protein H [K02457]
  gspI (AAIA72_03370): general secretion pathway protein I [K02458]
  gspJ (AAIA72_03375): general secretion pathway protein J [K02459]
  gspK (AAIA72_03380): general secretion pathway protein K [K02460]
  gspL (AAIA72_03385): general secretion pathway protein L [K02461]
  secA (AAIA72_00220): preprotein translocase subunit SecA [K03070; EC 7.4.2.8]
  secB (AAIA72_16290): preprotein translocase subunit SecB [K03071]
  secE (AAIA72_14075): preprotein translocase subunit SecE [K03073]
  secF (AAIA72_05690): preprotein translocase subunit SecF [K03074]
  secG (AAIA72_16005): preprotein translocase subunit SecG [K03075]
  secY (AAIA72_14240): preprotein translocase subunit SecY [K03076]
  ffh (AAIA72_07695): signal recognition particle subunit SRP54 [K03106; EC 3.6.5.4]
  ftsY (AAIA72_13285): fused signal recognition particle receptor [K03110]
  tatA (AAIA72_15505): sec-independent protein translocase protein TatA [K03116]
  tatB (AAIA72_15500): sec-independent protein translocase protein TatB [K03117]
  tatC (AAIA72_15495): sec-independent protein translocase protein TatC [K03118]
  yajC (AAIA72_05700): preprotein translocase subunit YajC [K03210]
  yidC (AAIA72_11790): YidC/Oxa1 family membrane protein insertase [K03217]
  icmH (AAIA72_02090): type VI secretion system protein ImpK [K11892]
  tssI (AAIA72_02200): type VI secretion system secreted protein VgrG [K11904]
  tssI (AAIA72_10410): type VI secretion system secreted protein VgrG [K11904]
  tssI (AAIA72_12935): type VI secretion system secreted protein VgrG [K11904]
  tssJ (AAIA72_02080): type VI secretion system protein VasD [K11906]

The pathway described above: Bacterial secretion system - Thermohahella caldifontis
KEGG pathway tcd03070
Class: Environmental Information Processing > Membrane transport

Gram-negative bacteria secrete a wide range of proteins whose functions include biogenesis of organelles, such as pilli and flagella, nutrient acquisition, virulence, and efflux of drugs and other toxins. Six distinct secretion systems have been shown to mediate protein export through the inner and outer membranes of Gram-negative bacteria. These pathways are highly conserved throughout the Gram-negative bacterial species. In Gram-positive bacteria, secreted proteins are commonly translocated across the single membrane by the Sec pathway or the two-arginine (Tat) pathway.
